# Methane metabolism - Croceicoccus naphthovorans
KEGG pathway cna00680
Organism: Croceicoccus naphthovorans (Prokaryotes > Bacteria > Alphaproteobacteria > Croceicoccus)
The steps and any description are KEGG's general ones. This genome's genes are matched to them by orthology.
Class: Metabolism > Energy metabolism

Methane is metabolized principally by methanotrophs and methanogens in the global carbon cycle. Methanotrophs consume methane as the only source of carbon, while methanogens produce methane as a metabolic byproduct. Methylotrophs, which are microorganisms that can obtain energy for growth by oxidizing one-carbon compounds, such as methanol and methane, are situated between methanotrophs and methanogens. Methanogens can obtain energy for growth by converting a limited number of substrates to methane under anaerobic conditions. Three types of methanogenic pathways are known: CO2 to methane, methanol to methane, and acetate to methane. Methanogens use 2-mercaptoethanesulfonate (CoM; coenzyme M) as the terminal methyl carrier in methanogenesis and have four enzymes for CoM biosynthesis. Coenzyme B-Coenzyme M heterodisulfide reductase (Hdr), requiring for the final reaction steps of methanogenic pathway, is divided into two types: cytoplasmic HdrABC in most methanogens and membrane-bound HdrED in Methanosarcina species. In methanotrophs and methyltrophs methane is oxidized to form formaldehyde, which is at the diverging point for further oxidation to CO2 for energy source and assimilation for biosynthesis. There are three pathways that convert formaldehyde to C2 or C3 compounds: serine pathway, ribulose monophosphate pathway, and xylulose monophosphate pathway. The first two pathways are found in prokaryotes and the third is found in yeast. As a special case of methylotrophs, various amines can be used as carbon sources in trimethylamine metabolism.

[Serine biosynthesis, glycerate-3P => serine (module M00020, complete in this genome)]
(1) 3-Phospho-D-glycerate => 3-Phosphonooxypyruvate. 3-Phospho-D-glycerate + NAD+ <=> 3-Phosphonooxypyruvate + NADH + H+ (R01513, EC 1.1.1.95). Catalysed by D-3-phosphoglycerate dehydrogenase / 2-oxoglutarate reductase: AB433_04145.
(2) 3-Phosphonooxypyruvate => O-Phospho-L-serine. O-Phospho-L-serine + 2-Oxoglutarate <=> 3-Phosphonooxypyruvate + L-Glutamate (R04173, EC 2.6.1.52). Catalysed by phosphoserine aminotransferase: AB433_04140.
(3) O-Phospho-L-serine => L-Serine. O-Phospho-L-serine + H2O <=> L-Serine + Orthophosphate (R00582, EC 3.1.3.3). Catalysed by phosphoserine phosphatase: AB433_06850.

[Further reactions]
- Glycine => L-Serine. 5,10-Methylenetetrahydrofolate + Glycine + H2O <=> Tetrahydrofolate + L-Serine (R00945, EC 2.1.2.1). Catalysed by glycine hydroxymethyltransferase: glyA (AB433_06945).
- 2-Phospho-D-glycerate <=> Phosphoenolpyruvate. 2-Phospho-D-glycerate <=> Phosphoenolpyruvate + H2O (R00658, EC 4.2.1.11). Catalysed by enolase 1/2/3: eno (AB433_07020).
- Phosphoenolpyruvate => Oxaloacetate. Orthophosphate + Oxaloacetate <=> H2O + Phosphoenolpyruvate + CO2 (R00345, EC 4.1.1.31). Catalysed by phosphoenolpyruvate carboxylase: AB433_02910.
- Oxaloacetate => (S)-Malate. (S)-Malate + NAD+ <=> Oxaloacetate + NADH + H+ (R00342, EC 1.1.1.37). Catalysed by malate dehydrogenase: AB433_05925.
- Acetate <=> Acetyl-CoA. ATP + Acetate + CoA <=> AMP + Diphosphate + Acetyl-CoA (R00235, EC 6.2.1.1). Catalysed by acetyl-CoA synthetase: AB433_03255.
- (2R)-3-Sulfolactate => 3-Sulfopyruvate. (2R)-3-Sulfolactate + NAD+ <=> 3-Sulfopyruvate + NADH + H+ (R07136, EC 1.1.1.37). Catalysed by malate dehydrogenase: AB433_05925.
- Glycerone phosphate <=> D-Fructose 1,6-bisphosphate. D-Fructose 1,6-bisphosphate <=> Glycerone phosphate + D-Glyceraldehyde 3-phosphate (R01068, EC 4.1.2.13). Catalysed by fructose-bisphosphate aldolase, class I: AB433_14945, AB433_07865.
- D-Fructose 1,6-bisphosphate => D-Fructose 6-phosphate. D-Fructose 1,6-bisphosphate + H2O <=> D-Fructose 6-phosphate + Orthophosphate (R00762, EC 3.1.3.11). Catalysed by fructose-1,6-bisphosphatase II / sedoheptulose-1,7-bisphosphatase: glpX (AB433_14185).
- D-Fructose 6-phosphate => D-Fructose 1,6-bisphosphate. ATP + D-Fructose 6-phosphate <=> ADP + D-Fructose 1,6-bisphosphate (R00756, EC 2.7.1.11). Catalysed by 6-phosphofructokinase 2: AB433_14825, AB433_07175.
- L-Serine => 5,10-Methylenetetrahydromethanopterin. L-Serine + 5,6,7,8-Tetrahydromethanopterin <=> 5,10-Methylenetetrahydromethanopterin + Glycine + H2O (R09099, EC 2.1.2.1). Catalysed by glycine hydroxymethyltransferase: glyA.
- 2-Phospho-D-glycerate <=> 3-Phospho-D-glycerate (R01518, EC 5.4.2.11). Catalysed by 2,3-bisphosphoglycerate-dependent phosphoglycerate mutase: gpmA (AB433_01460).
- Formate => CO2. Formate + NAD+ <=> H+ + CO2 + NADH (R00519, EC 1.17.1.9). Catalysed by formate dehydrogenase major subunit: AB433_09955; formate dehydrogenase iron-sulfur subunit: AB433_09965; formate dehydrogenase subunit gamma: AB433_09970.
- Pyruvate => Phosphoenolpyruvate. ATP + Pyruvate + H2O <=> AMP + Phosphoenolpyruvate + Orthophosphate (R00199, EC 2.7.9.2). Catalysed by pyruvate, water dikinase: AB433_14845.
- Formaldehyde => Formate. Formaldehyde + NAD+ + H2O <=> Formate + NADH + H+ (R00604, EC 1.2.1.46). Catalysed by glutathione-independent formaldehyde dehydrogenase: AB433_10690.
- S-(Hydroxymethyl)glutathione => S-Formylglutathione. S-(Hydroxymethyl)glutathione + NAD+ <=> S-Formylglutathione + NADH + H+ (R06983, EC 1.1.1.284). Catalysed by S-(hydroxymethyl)glutathione dehydrogenase / alcohol dehydrogenase: AB433_13440, AB433_10675.
- S-Formylglutathione => Formate. S-Formylglutathione + H2O <=> Formate + Glutathione (R00527, EC 3.1.2.12). Catalysed by S-formylglutathione hydrolase: AB433_09980.

[Compounds on the reference map, across all species]
CO2; Pyruvate; Acetyl-CoA; Acetate; Oxaloacetate; Glycine; Glyoxylate; Formate; L-Serine; Formaldehyde; Phosphoenolpyruvate; L-Tyrosine; D-Fructose 6-phosphate; Tetrahydrofolate; Glycerone phosphate; D-Glyceraldehyde 3-phosphate; Methanol; 5,10-Methylenetetrahydrofolate; (S)-Malate; Hydroxypyruvate; Glycerone; 3-Phospho-D-glycerate; D-Ribulose 5-phosphate; Methylamine; Acetyl phosphate; D-Xylulose 5-phosphate; CO; D-Glycerate; 2-Oxoadipate; D-Fructose 1,6-bisphosphate; Tyramine; Dimethylamine; Trimethylamine; Sulfoacetaldehyde; 2-Phospho-D-glycerate; Methanofuran; Coenzyme F420; Formylmethanofuran; O-Phospho-L-serine; S-Formylglutathione; N-Methyl-L-glutamate; Reduced coenzyme F420; Trimethylamine N-oxide; 5,6,7,8-Tetrahydromethanopterin; 5-Formyl-5,6,7,8-tetrahydromethanopterin; Methane; 3-Phosphonooxypyruvate; Coenzyme M; 2-(Methylthio)ethanesulfonate; 5,10-Methenyltetrahydromethanopterin; L-Malyl-CoA; 5,10-Methylenetetrahydromethanopterin; 5-Methyl-5,6,7,8-tetrahydromethanopterin; Coenzyme B; 5-Amino-6-(1-D-ribitylamino)uracil; Coenzyme M 7-mercaptoheptanoylthreonine-phosphate heterodisulfide; 3-Sulfopyruvate; D-arabino-Hex-3-ulose 6-phosphate; (2R)-O-Phospho-3-sulfolactate; (2R)-3-Sulfolactate; S-(Hydroxymethyl)glutathione; (R)-(Homo)2-citrate; 2-Oxopimelate; 2-Oxosuberate; 7-Oxoheptanoic acid; 7-Mercaptoheptanoic acid; 7-Mercaptoheptanoylthreonine; (-)-threo-Iso(homo)2-citrate; (R)-(Homo)3-citrate; (-)-threo-Iso(homo)3-citrate; 5-Methyl-H4SPT; Tetrahydrosarcinapterin; Coenzyme F420-3; Coenzyme F420-1; Coenzyme F420-0; 7,8-Didemethyl-8-hydroxy-5-deazariboflavin; (2S)-Lactyl-2-diphospho-5'-guanosine; (2S)-2-Phospholactate; cis-(Homo)2-aconitate; cis-(Homo)3-aconitate; gamma-Glutamyltyramine; (5-Formylfuran-3-yl)methyl phosphate; [5-(Aminomethyl)furan-3-yl]methyl phosphate; [5-(Aminomethyl)furan-3-yl]methyl diphosphate; (4-{4-[2-(gamma-L-Glutamylamino)ethyl]phenoxymethyl}furan-2-yl)methanamine; 5-Amino-5-(4-hydroxybenzyl)-6-(D-ribitylimino)-5,6-dihydrouracil; Dehydro coenzyme F420-0; Enolpyruvoyl-2-diphospho-5'-guanosine

[Modules complete in this genome]
- Serine biosynthesis, glycerate-3P => serine (M00020)

[Related pathways]
- Glycolysis / Gluconeogenesis; Pentose phosphate pathway; Glycine, serine and threonine metabolism; Lysine biosynthesis; Glyoxylate and dicarboxylate metabolism; Other carbon fixation pathways; Riboflavin metabolism; Folate biosynthesis; Nitrogen metabolism; Sulfur metabolism
